A KEGG organism pathway
Organism: Lysinibacillus capsici (Prokaryotes > Bacteria > Bacilli > Lysinibacillus)
Genes are placed on KEGG's reference pathway by orthology. The organism may not use every step.

Reaction sequence 1 (genes listed for only part of it):
1. Acetyl-CoA => Pyruvate. 2 Reduced ferredoxin + Acetyl-CoA + CO2 + 2 H+ <=> 2 Oxidized ferredoxin + Pyruvate + CoA (R01196, EC 1.2.7.11). Catalysed by 2-oxoglutarate/2-oxoacid ferredoxin oxidoreductase subunit alpha: ICJ70_18795; 2-oxoglutarate/2-oxoacid ferredoxin oxidoreductase subunit beta: ICJ70_18790.
2. Pyruvate => Phosphoenolpyruvate. Reaction R00199 or R00206. No gene is listed for this step.
3. Phosphoenolpyruvate => Oxaloacetate. Reaction R00345. No gene is listed for this step.
* Alternative to steps 2-3: Pyruvate => Oxaloacetate. ATP + Pyruvate + HCO3- <=> ADP + Orthophosphate + Oxaloacetate (R00344, EC 6.4.1.1). Catalysed by pyruvate carboxylase: pyc (ICJ70_20005).
4. Oxaloacetate => (S)-Malate. (S)-Malate + NAD+ <=> Oxaloacetate + NADH + H+ (R00342, EC 1.1.1.37). Catalysed by malate dehydrogenase: mdh (ICJ70_07065), mdh (ICJ70_15380), mdh (ICJ70_16695).
5. (S)-Malate <=> Fumarate. (S)-Malate <=> Fumarate + H2O (R01082, EC 4.2.1.2). Catalysed by fumarate hydratase, class I: ICJ70_04210; fumarate hydratase, class II: fumC (ICJ70_15320).
6. Fumarate <=> Succinate. Quinone + Succinate <=> Hydroquinone + Fumarate (R02164, EC 1.3.5.1). Catalysed by succinate dehydrogenase flavoprotein subunit: sdhA (ICJ70_07390); succinate dehydrogenase iron-sulfur subunit: sdhB (ICJ70_07395); succinate dehydrogenase cytochrome b subunit: ICJ70_07385.
7. Succinate => Succinyl-CoA. ATP + Succinate + CoA <=> ADP + Orthophosphate + Succinyl-CoA (R00405, EC 6.2.1.5). Catalysed by succinyl-CoA synthetase alpha subunit: sucD (ICJ70_19320); succinyl-CoA synthetase beta subunit: sucC (ICJ70_19325).
8. Succinyl-CoA => 2-Oxoglutarate. 2 Reduced ferredoxin + Succinyl-CoA + CO2 + 2 H+ <=> 2 Oxidized ferredoxin + 2-Oxoglutarate + CoA (R01197, EC 1.2.7.11, 1.2.7.3). Catalysed by 2-oxoglutarate/2-oxoacid ferredoxin oxidoreductase subunit alpha: ICJ70_18795; 2-oxoglutarate/2-oxoacid ferredoxin oxidoreductase subunit beta: ICJ70_18790.
9. 2-Oxoglutarate => Isocitrate. Isocitrate + NADP+ <=> 2-Oxoglutarate + CO2 + NADPH + H+ (R00267, EC 1.1.1.42). Catalysed by isocitrate dehydrogenase: icd (ICJ70_07060).
10. Isocitrate => cis-Aconitate. Isocitrate <=> cis-Aconitate + H2O (R01900, EC 4.2.1.3). Catalysed by aconitate hydratase: acnA (ICJ70_11650).
11. cis-Aconitate => Citrate. Citrate <=> cis-Aconitate + H2O (R01325, EC 4.2.1.3). Catalysed by aconitate hydratase: acnA.
12. Citrate => (3S)-Citryl-CoA. Reaction R01322. No gene is listed for this step.
13. (3S)-Citryl-CoA => Oxaloacetate + Acetyl-CoA. Reaction R00354. No gene is listed for this step.

Further reactions:
* Acetyl-CoA => Malonyl-CoA. ATP + Acetyl-CoA + HCO3- <=> ADP + Orthophosphate + Malonyl-CoA (R00742, EC 6.4.1.2). Catalysed by acetyl-CoA carboxylase, biotin carboxylase subunit: accC (ICJ70_09490), ICJ70_22290; acetyl-CoA carboxylase carboxyl transferase subunit alpha: ICJ70_07030; acetyl-CoA carboxylase carboxyl transferase subunit beta: ICJ70_07025; acetyl-CoA carboxylase biotin carboxyl carrier protein: accB (ICJ70_09485), ICJ70_22285.
* (S)-Methylmalonyl-CoA => (R)-Methylmalonyl-CoA. (R)-Methylmalonyl-CoA <=> (S)-Methylmalonyl-CoA (R02765, EC 5.1.99.1). Catalysed by methylmalonyl-CoA/ethylmalonyl-CoA epimerase: mce (ICJ70_09655).
* (R)-Methylmalonyl-CoA <=> Succinyl-CoA (R00833, EC 5.4.99.2). Catalysed by methylmalonyl-CoA mutase: ICJ70_09625, scpA (ICJ70_09630).
* Acetoacetyl-CoA => Acetyl-CoA. 2 Acetyl-CoA <=> CoA + Acetoacetyl-CoA (R00238, EC 2.3.1.9). Catalysed by acetyl-CoA C-acetyltransferase: ICJ70_05210, ICJ70_18325, ICJ70_21630.
* Formate + Tetrahydrofolate => 10-Formyltetrahydrofolate. Tetrahydrofolate + Formate + ATP <=> ADP + Orthophosphate + 10-Formyltetrahydrofolate (R00943, EC 6.3.4.3). Catalysed by formate--tetrahydrofolate ligase: ICJ70_16375.
* 10-Formyltetrahydrofolate => 5,10-Methenyltetrahydrofolate. 5,10-Methenyltetrahydrofolate + H2O <=> 10-Formyltetrahydrofolate + H+ (R01655, EC 3.5.4.9). Catalysed by methylenetetrahydrofolate dehydrogenase (NADP+) / methenyltetrahydrofolate cyclohydrolase: folD (ICJ70_09525).
* 5,10-Methenyltetrahydrofolate => 5,10-Methylenetetrahydrofolate. 5,10-Methylenetetrahydrofolate + NADP+ <=> 5,10-Methenyltetrahydrofolate + NADPH (R01220, EC 1.5.1.5). Catalysed by methylenetetrahydrofolate dehydrogenase (NADP+) / methenyltetrahydrofolate cyclohydrolase: folD.
* Acetyl-CoA <=> Acetyl phosphate. Acetyl-CoA + Orthophosphate <=> CoA + Acetyl phosphate (R00230, EC 2.3.1.8). Catalysed by putative phosphotransacetylase: ICJ70_15395, pduL (ICJ70_15420), ICJ70_16710, ICJ70_16715.
* Acetate => Acetyl-CoA. ATP + Acetate + CoA <=> AMP + Diphosphate + Acetyl-CoA (R00235, EC 6.2.1.1). Catalysed by acetyl-CoA synthetase: ICJ70_01755, acsA (ICJ70_06840), ICJ70_06955.

Name of this pathway: Carbon fixation pathways in prokaryotes - Lysinibacillus capsici
KEGG pathway lcap00720
Class: Metabolism > Energy metabolism
